IMP biosynthesis via salvage pathway in Pontivivens ytuae

Class: Purine metabolism. Proteins placed by automatic annotation (unreviewed entries).

Sub-pathway: IMP from hypoxanthine
Step 1 of 1: hypoxanthine phosphoribosyltransferase (EC 2.4.2.8). Genes: hpt (I0K15_17450, A0A7S9LRA6)
  IMP + diphosphate = hypoxanthine + 5-phospho-alpha-D-ribose 1-diphosphate [RHEA:17973]
  GMP + diphosphate = guanine + 5-phospho-alpha-D-ribose 1-diphosphate [RHEA:25424]
